selenate reduction

Organism: Zea mays B97
Source: MaizeGDB_E2P2_B97 E2P2 pathway table (computationally predicted pathway/genome database)

Identifier: PWY-6932
Synonyms: selenium metabolism; selenium assimilation
Pathway class: Selenium Metabolism
Linked pathways: hydrogen sulfide -> L-cysteine biosynthesis I
Evidence in the reference record: computational

Summary (from the reference record of this pathway):
General Background Selenium is an essential micronutrient for animals and humans but has not yet been proven to be an essential micronutrient for land plants [PMID 11683552, 16307305]. There is evidence, however, of Chlamydomonas proteins that contains a selenocysteine residue suggesting that algal species might also require Se0 [PMID 17105189, 12110581]. The health requirement of Se0 for humans and animals can be met by crops and forage plants that contain selenocompounds. Helianthus annuus among the oilseed crops was shown to be a good source for this micronutrient [PMID 15012198]. Despite its importance as a micronutrient, higher concentrations of Se0 are toxic to humans, other animals, and plants largely because transporters and enzymes involved in sulfur and sulfo-compound metabolism can often erroneously substitute Se0 for sulfur and can misincorporate seleno-amino acids into proteins [PMID 21913064, 12753978, 16661781]. In general, plants take up both selenate and selenite from soil. A series of reduction steps converts selenate to selenide / hydrogen selenide and this is assimilated into the seleno-amino acids selenocysteine and selenomethionine [PMID 19309459]. About This Pathway In many plant species the metabolism of selenium appears to mirror the metabolism of sulfur and often uses the same enzymes. Therefore, although this pathway has not been completely elucidated in plants, it has been built based on the comparable reductive sulfur assimilation pathway found in plants [PMID 16307305]. As in the sulfur reduction pathway, the ATP sulfurylase enzyme appears to catalyze the first step in selenium reduction. This claim is supported by the finding that overexpression of an Arabiopsis ATP sulfurylase promotes selenate reduction [PMID 9880353, 15941393]. The second step in the pathway is still being investigated. There is evidence for non-enzymatic conversion of adenosine 5'-phosphoselenate to selenite in vitro [PMID 328009], but selenite reductase activity has been observed in planta and has been measured in a number of selenium hyperaccumulators [PMID 15941393]. The latter part of the pathway is believed to differ from the parallel sulfur pathway. To date, there is no evidence that a sulfite reductase enzyme is needed to catalyze the transformation of selenite to hydrogen selenide in plants. Rather, evidence collected using pea chloroplasts suggests that this reaction can proceed non-enzymatically and uses both glutathione and NADPH as reducing agents. Expected intermediates are glutathioselenol and glutathioselenol. Analyses of the overall reduction of selenate to organic selenium suggest that the first step of selenate reduction is rate-limiting [PMID 9701603]. This pathway is believed to occur in the choloroplast [PMID 12753978].

Steps:
1. selenate + ATP + 2 H+ => adenosine 5'-phosphoselenate + diphosphate (EC 2.7.7.4; RXN-12720)
   enzyme: sulfate adenylyltransferase, encoded by Zm00018ab059130, Zm00018ab091970, Zm00018ab223560, Zm00018ab232610
2. adenosine 5'-phosphoselenate + 2 glutathione => selenite + AMP + glutathione disulfide + 3 H+ (EC 1.8.4.9; RXN-12721)
   enzyme: adenylyl-sulfate reductase (glutathione), encoded by Zm00018ab108540, Zm00018ab338240
3. selenite + 4 glutathione + 2 H+ => selenodiglutathione + glutathione disulfide + 3 H2O (RXN-12864; spontaneous)
4. selenodiglutathione + NADPH + H+ => glutathioselenol + glutathione + NADP+ (EC 1.8.1; RXN-12865)
   no enzyme is linked to this step in the database
5. glutathioselenol + NADPH + H+ => hydrogen selenide + glutathione + NADP+ (EC 1.8.1; RXN-12867)
   no enzyme is linked to this step in the database

Genes (6): Zm00018ab059130, Zm00018ab091970, Zm00018ab223560, Zm00018ab232610, Zm00018ab108540, Zm00018ab338240
